Organism: Streptomyces mutabilis. Proteins placed by automatic annotation (unreviewed entries).

Sub-pathway: 7,8-diaminononanoate from 8-amino-7-oxononanoate (SAM route)
Step 1 of 1: adenosylmethionine--8-amino-7-oxononanoate transaminase (EC 2.6.1.62). Genes: bioA (FM21_11855, A0A086N6H5)
  (8S)-8-amino-7-oxononanoate + S-adenosyl-L-methionine = S-adenosyl-4-methylsulfanyl-2-oxobutanoate + (7R,8S)-7,8-diammoniononanoate [RHEA:16861]

Sub-pathway: biotin from 7,8-diaminononanoate
Step 1 of 2: dethiobiotin synthase (EC 6.3.3.3). Genes: bioD (FM21_11850, A0A086N6H4)
  (7R,8S)-7,8-diammoniononanoate + CO2 + ATP = (4R,5S)-dethiobiotin + ADP + phosphate + 3 H(+) [RHEA:15805]
Step 2 of 2: biotin synthase (EC 2.8.1.6). Genes: bioB (FM21_11860, A0A086N6H6)
  (4R,5S)-dethiobiotin + (sulfur carrier)-SH + 2 reduced [2Fe-2S]-[ferredoxin] + 2 S-adenosyl-L-methionine = (sulfur carrier)-H + biotin + 2 5'-deoxyadenosine + 2 L-methionine + 2 oxidized [2Fe-2S]-[ferredoxin] [RHEA:22060]

Pathway: biotin biosynthesis (cofactor biosynthesis) in Streptomyces mutabilis.
